# Fatty acid biosynthesis - Tenuifilum thalassicum
KEGG pathway ttz00061
Organism: Tenuifilum thalassicum (Prokaryotes > Bacteria > Bacteroidota > Tenuifilum)
The steps and any description are KEGG's general ones. This genome's genes are matched to them by orthology.
Class: Metabolism > Lipid metabolism

Fatty acid biosynthesis, elongation (module M00083, complete in this genome):
Step 1: Acetyl-[acyl-carrier protein] + Malonyl-[acyl-carrier protein] => Acetoacetyl-[acp]. Acetyl-[acyl-carrier protein] + Malonyl-[acyl-carrier protein] <=> Acetoacetyl-[acp] + CO2 + Acyl-carrier protein (R04355, EC 2.3.1.179). Catalysed by 3-oxoacyl-[acyl-carrier-protein] synthase II: fabF (FHG85_12760).
Step 2: Acetoacetyl-[acp] <=> (3R)-3-Hydroxybutanoyl-[acyl-carrier protein]. (3R)-3-Hydroxybutanoyl-[acyl-carrier protein] + NADP+ <=> Acetoacetyl-[acp] + NADPH + H+ (R04533, EC 1.1.1.100). Catalysed by 3-oxoacyl-[acyl-carrier protein] reductase: FHG85_04025, fabG (FHG85_06760).
Step 3: (3R)-3-Hydroxybutanoyl-[acyl-carrier protein] <=> But-2-enoyl-[acyl-carrier protein]. (3R)-3-Hydroxybutanoyl-[acyl-carrier protein] <=> But-2-enoyl-[acyl-carrier protein] + H2O (R04428, EC 4.2.1.59). Catalysed by UDP-3-O-[3-hydroxymyristoyl] N-acetylglucosamine deacetylase / 3-hydroxyacyl-[acyl-carrier-protein] dehydratase: FHG85_02470.
Step 4: But-2-enoyl-[acyl-carrier protein] <=> Butyryl-[acp]. Butyryl-[acp] + NAD+ <=> But-2-enoyl-[acyl-carrier protein] + NADH + H+ (R04429, EC 1.3.1.9). Catalysed by enoyl-[acyl-carrier protein] reductase I: FHG85_04605. Alternatively: Butyryl-[acp] + NADP+ <=> But-2-enoyl-[acyl-carrier protein] + NADPH + H+ (R04430, EC 1.3.1.10). Catalysed by enoyl-[acyl-carrier protein] reductase I: FHG85_04605.
Step 5: Butyryl-[acp] + Malonyl-[acyl-carrier protein] => 3-Oxohexanoyl-[acp]. Butyryl-[acp] + Malonyl-[acyl-carrier protein] <=> 3-Oxohexanoyl-[acp] + CO2 + Acyl-carrier protein (R04952, EC 2.3.1.179). Catalysed by 3-oxoacyl-[acyl-carrier-protein] synthase II: fabF.
Step 6: 3-Oxohexanoyl-[acp] <=> (3R)-3-Hydroxyhexanoyl-[acyl-carrier protein]. (3R)-3-Hydroxyhexanoyl-[acyl-carrier protein] + NADP+ <=> 3-Oxohexanoyl-[acp] + NADPH + H+ (R04953, EC 1.1.1.100). Catalysed by 3-oxoacyl-[acyl-carrier protein] reductase: FHG85_04025, fabG.
Step 7: (3R)-3-Hydroxyhexanoyl-[acyl-carrier protein] <=> trans-Hex-2-enoyl-[acp]. (3R)-3-Hydroxyhexanoyl-[acyl-carrier protein] <=> trans-Hex-2-enoyl-[acp] + H2O (R04954, EC 4.2.1.59). Catalysed by UDP-3-O-[3-hydroxymyristoyl] N-acetylglucosamine deacetylase / 3-hydroxyacyl-[acyl-carrier-protein] dehydratase: FHG85_02470.
Step 8: trans-Hex-2-enoyl-[acp] <=> Hexanoyl-[acp]. Hexanoyl-[acp] + NAD+ <=> trans-Hex-2-enoyl-[acp] + NADH + H+ (R04955, EC 1.3.1.9). Catalysed by enoyl-[acyl-carrier protein] reductase I: FHG85_04605. Alternatively: Hexanoyl-[acp] + NADP+ <=> trans-Hex-2-enoyl-[acp] + NADPH + H+ (R04956, EC 1.3.1.10). Catalysed by enoyl-[acyl-carrier protein] reductase I: FHG85_04605.
Step 9: Hexanoyl-[acp] + Malonyl-[acyl-carrier protein] => 3-Oxooctanoyl-[acp]. Hexanoyl-[acp] + Malonyl-[acyl-carrier protein] <=> 3-Oxooctanoyl-[acp] + CO2 + Acyl-carrier protein (R04957, EC 2.3.1.179). Catalysed by 3-oxoacyl-[acyl-carrier-protein] synthase II: fabF.
Step 10: 3-Oxooctanoyl-[acp] <=> (3R)-3-Hydroxyoctanoyl-[acyl-carrier protein]. (3R)-3-Hydroxyoctanoyl-[acyl-carrier protein] + NADP+ <=> 3-Oxooctanoyl-[acp] + NADPH + H+ (R04536, EC 1.1.1.100). Catalysed by 3-oxoacyl-[acyl-carrier protein] reductase: FHG85_04025, fabG.
Step 11: (3R)-3-Hydroxyoctanoyl-[acyl-carrier protein] <=> trans-Oct-2-enoyl-[acp]. (3R)-3-Hydroxyoctanoyl-[acyl-carrier protein] <=> trans-Oct-2-enoyl-[acp] + H2O (R04537, EC 4.2.1.59). Catalysed by UDP-3-O-[3-hydroxymyristoyl] N-acetylglucosamine deacetylase / 3-hydroxyacyl-[acyl-carrier-protein] dehydratase: FHG85_02470.
Step 12: trans-Oct-2-enoyl-[acp] <=> Octanoyl-[acp]. Octanoyl-[acp] + NAD+ <=> trans-Oct-2-enoyl-[acp] + NADH + H+ (R04958, EC 1.3.1.9). Catalysed by enoyl-[acyl-carrier protein] reductase I: FHG85_04605. Alternatively: Octanoyl-[acp] + NADP+ <=> trans-Oct-2-enoyl-[acp] + NADPH + H+ (R04959, EC 1.3.1.10). Catalysed by enoyl-[acyl-carrier protein] reductase I: FHG85_04605.
Step 13: Octanoyl-[acp] + Malonyl-[acyl-carrier protein] => 3-Oxodecanoyl-[acp]. Octanoyl-[acp] + Malonyl-[acyl-carrier protein] <=> 3-Oxodecanoyl-[acp] + CO2 + Acyl-carrier protein (R04960, EC 2.3.1.179). Catalysed by 3-oxoacyl-[acyl-carrier-protein] synthase II: fabF.
Step 14: 3-Oxodecanoyl-[acp] <=> (3R)-3-Hydroxydecanoyl-[acyl-carrier protein]. (3R)-3-Hydroxydecanoyl-[acyl-carrier protein] + NADP+ <=> 3-Oxodecanoyl-[acp] + NADPH (R04534, EC 1.1.1.100). Catalysed by 3-oxoacyl-[acyl-carrier protein] reductase: FHG85_04025, fabG.
Step 15: (3R)-3-Hydroxydecanoyl-[acyl-carrier protein] <=> trans-Dec-2-enoyl-[acp]. (3R)-3-Hydroxydecanoyl-[acyl-carrier protein] <=> trans-Dec-2-enoyl-[acp] + H2O (R04535, EC 4.2.1.59). Catalysed by UDP-3-O-[3-hydroxymyristoyl] N-acetylglucosamine deacetylase / 3-hydroxyacyl-[acyl-carrier-protein] dehydratase: FHG85_02470.
Step 16: trans-Dec-2-enoyl-[acp] <=> Decanoyl-[acp]. Decanoyl-[acp] + NAD+ <=> trans-Dec-2-enoyl-[acp] + NADH + H+ (R04961, EC 1.3.1.9). Catalysed by enoyl-[acyl-carrier protein] reductase I: FHG85_04605. Alternatively: Decanoyl-[acp] + NADP+ <=> trans-Dec-2-enoyl-[acp] + NADPH + H+ (R04962, EC 1.3.1.10). Catalysed by enoyl-[acyl-carrier protein] reductase I: FHG85_04605.
Step 17: Decanoyl-[acp] + Malonyl-[acyl-carrier protein] => 3-Oxododecanoyl-[acp]. Decanoyl-[acp] + Malonyl-[acyl-carrier protein] <=> 3-Oxododecanoyl-[acp] + CO2 + Acyl-carrier protein (R04963, EC 2.3.1.179). Catalysed by 3-oxoacyl-[acyl-carrier-protein] synthase II: fabF.
Step 18: 3-Oxododecanoyl-[acp] <=> (3R)-3-Hydroxydodecanoyl-[acyl-carrier protein]. (3R)-3-Hydroxydodecanoyl-[acyl-carrier protein] + NADP+ <=> 3-Oxododecanoyl-[acp] + NADPH + H+ (R04964, EC 1.1.1.100). Catalysed by 3-oxoacyl-[acyl-carrier protein] reductase: FHG85_04025, fabG.
Step 19: (3R)-3-Hydroxydodecanoyl-[acyl-carrier protein] <=> trans-Dodec-2-enoyl-[acp]. (3R)-3-Hydroxydodecanoyl-[acyl-carrier protein] <=> trans-Dodec-2-enoyl-[acp] + H2O (R04965, EC 4.2.1.59). Catalysed by UDP-3-O-[3-hydroxymyristoyl] N-acetylglucosamine deacetylase / 3-hydroxyacyl-[acyl-carrier-protein] dehydratase: FHG85_02470.
Step 20: trans-Dodec-2-enoyl-[acp] <=> Dodecanoyl-[acyl-carrier protein]. Dodecanoyl-[acyl-carrier protein] + NAD+ <=> trans-Dodec-2-enoyl-[acp] + NADH + H+ (R04724, EC 1.3.1.9). Catalysed by enoyl-[acyl-carrier protein] reductase I: FHG85_04605. Alternatively: Dodecanoyl-[acyl-carrier protein] + NADP+ <=> trans-Dodec-2-enoyl-[acp] + NADPH + H+ (R04725, EC 1.3.1.10). Catalysed by enoyl-[acyl-carrier protein] reductase I: FHG85_04605.
Step 21: Dodecanoyl-[acyl-carrier protein] + Malonyl-[acyl-carrier protein] => 3-Oxotetradecanoyl-[acp]. Dodecanoyl-[acyl-carrier protein] + Malonyl-[acyl-carrier protein] <=> 3-Oxotetradecanoyl-[acp] + CO2 + Acyl-carrier protein (R04726, EC 2.3.1.179). Catalysed by 3-oxoacyl-[acyl-carrier-protein] synthase II: fabF.
Step 22: 3-Oxotetradecanoyl-[acp] <=> (3R)-3-Hydroxytetradecanoyl-[acyl-carrier protein]. (3R)-3-Hydroxytetradecanoyl-[acyl-carrier protein] + NADP+ <=> 3-Oxotetradecanoyl-[acp] + NADPH + H+ (R04566, EC 1.1.1.100). Catalysed by 3-oxoacyl-[acyl-carrier protein] reductase: FHG85_04025, fabG.
Step 23: (3R)-3-Hydroxytetradecanoyl-[acyl-carrier protein] <=> trans-Tetradec-2-enoyl-[acp]. (3R)-3-Hydroxytetradecanoyl-[acyl-carrier protein] <=> trans-Tetradec-2-enoyl-[acp] + H2O (R04568, EC 4.2.1.59). Catalysed by UDP-3-O-[3-hydroxymyristoyl] N-acetylglucosamine deacetylase / 3-hydroxyacyl-[acyl-carrier-protein] dehydratase: FHG85_02470.
Step 24: trans-Tetradec-2-enoyl-[acp] <=> Tetradecanoyl-[acp]. Tetradecanoyl-[acp] + NAD+ <=> trans-Tetradec-2-enoyl-[acp] + NADH + H+ (R04966, EC 1.3.1.9). Catalysed by enoyl-[acyl-carrier protein] reductase I: FHG85_04605. Alternatively: Tetradecanoyl-[acp] + NADP+ <=> trans-Tetradec-2-enoyl-[acp] + NADPH + H+ (R04967, EC 1.3.1.10). Catalysed by enoyl-[acyl-carrier protein] reductase I: FHG85_04605.
Step 25: Tetradecanoyl-[acp] + Malonyl-[acyl-carrier protein] => 3-Oxohexadecanoyl-[acp]. Tetradecanoyl-[acp] + Malonyl-[acyl-carrier protein] <=> 3-Oxohexadecanoyl-[acp] + CO2 + Acyl-carrier protein (R04968, EC 2.3.1.179). Catalysed by 3-oxoacyl-[acyl-carrier-protein] synthase II: fabF.
Step 26: 3-Oxohexadecanoyl-[acp] <=> (3R)-3-Hydroxypalmitoyl-[acyl-carrier protein]. (3R)-3-Hydroxypalmitoyl-[acyl-carrier protein] + NADP+ <=> 3-Oxohexadecanoyl-[acp] + NADPH + H+ (R04543, EC 1.1.1.100). Catalysed by 3-oxoacyl-[acyl-carrier protein] reductase: FHG85_04025, fabG.
Step 27: (3R)-3-Hydroxypalmitoyl-[acyl-carrier protein] <=> trans-Hexadec-2-enoyl-[acp]. (3R)-3-Hydroxypalmitoyl-[acyl-carrier protein] <=> trans-Hexadec-2-enoyl-[acp] + H2O (R04544, EC 4.2.1.59). Catalysed by UDP-3-O-[3-hydroxymyristoyl] N-acetylglucosamine deacetylase / 3-hydroxyacyl-[acyl-carrier-protein] dehydratase: FHG85_02470.
Step 28: trans-Hexadec-2-enoyl-[acp] <=> Hexadecanoyl-[acp]. Hexadecanoyl-[acp] + NAD+ <=> trans-Hexadec-2-enoyl-[acp] + NADH + H+ (R04969, EC 1.3.1.9). Catalysed by enoyl-[acyl-carrier protein] reductase I: FHG85_04605. Alternatively: Hexadecanoyl-[acp] + NADP+ <=> trans-Hexadec-2-enoyl-[acp] + NADPH + H+ (R04970, EC 1.3.1.10). Catalysed by enoyl-[acyl-carrier protein] reductase I: FHG85_04605.

Fatty acid biosynthesis, initiation (module M00082, partly present):
Step 1: Acetyl-CoA <=> Malonyl-CoA. ATP + Acetyl-CoA + HCO3- <=> ADP + Orthophosphate + Malonyl-CoA (R00742, EC 6.4.1.2). Catalysed by acetyl-CoA carboxylase, biotin carboxylase subunit: accC (FHG85_09835).
Step 2: Malonyl-CoA => Malonyl-[acyl-carrier protein]. Malonyl-CoA + Acyl-carrier protein <=> CoA + Malonyl-[acyl-carrier protein] (R01626, EC 2.3.1.39). Catalysed by [acyl-carrier-protein] S-malonyltransferase: fabD (FHG85_03505).
Step 3: From the substrate of step 1: Acetyl-CoA => Acetyl-[acyl-carrier protein]. Reaction R01624. No gene is listed for this step.
Step 4: Acetyl-[acyl-carrier protein] + Malonyl-[acyl-carrier protein] => Acetoacetyl-[acp]. Reaction R04355 (fabF), as in step 1 of module M00083.
* Alternative to steps 3-4: Acetyl-CoA + Malonyl-[acyl-carrier protein] => Acetoacetyl-[acp]. Acetyl-CoA + Malonyl-[acyl-carrier protein] <=> Acetoacetyl-[acp] + CoA + CO2 (R10707, EC 2.3.1.180). Catalysed by 3-oxoacyl-[acyl-carrier-protein] synthase III: FHG85_12195, FHG85_09705.

Further reactions:
* Hexadecanoic acid => Palmitoyl-CoA. ATP + Hexadecanoic acid + CoA <=> AMP + Palmitoyl-CoA + Diphosphate (R01280, EC 6.2.1.3). Catalysed by long-chain-fatty-acid---CoA ligase: FHG85_00105, FHG85_03820, FHG85_04940, FHG85_09435.
* Acyl-[acyl-carrier protein] + Malonyl-[acyl-carrier protein] => 3-Oxoacyl-[acyl-carrier protein]. Acyl-[acyl-carrier protein] + Malonyl-[acyl-carrier protein] <=> 3-Oxoacyl-[acyl-carrier protein] + CO2 + Acyl-carrier protein (R02768, EC 2.3.1.179). Catalysed by 3-oxoacyl-[acyl-carrier-protein] synthase II: fabF.
* 3-Oxoacyl-[acyl-carrier protein] <=> (3R)-3-Hydroxyacyl-[acyl-carrier protein]. (3R)-3-Hydroxyacyl-[acyl-carrier protein] + NADP+ <=> 3-Oxoacyl-[acyl-carrier protein] + NADPH + H+ (R02767, EC 1.1.1.100). Catalysed by 3-oxoacyl-[acyl-carrier protein] reductase: FHG85_04025, fabG.
* (3R)-3-Hydroxyacyl-[acyl-carrier protein] <=> trans-2,3-Dehydroacyl-[acyl-carrier protein]. (3R)-3-Hydroxyacyl-[acyl-carrier protein] <=> trans-2,3-Dehydroacyl-[acyl-carrier protein] + H2O (R10208, EC 4.2.1.59). Catalysed by UDP-3-O-[3-hydroxymyristoyl] N-acetylglucosamine deacetylase / 3-hydroxyacyl-[acyl-carrier-protein] dehydratase: FHG85_02470.
* trans-2,3-Dehydroacyl-[acyl-carrier protein] <=> Acyl-[acyl-carrier protein]. Acyl-[acyl-carrier protein] + NAD+ <=> trans-2,3-Dehydroacyl-[acyl-carrier protein] + NADH + H+ (R01403, EC 1.3.1.9). Catalysed by enoyl-[acyl-carrier protein] reductase I: FHG85_04605.
* trans-2,3-Dehydroacyl-[acyl-carrier protein] <=> Acyl-[acyl-carrier protein]. Acyl-[acyl-carrier protein] + NADP+ <=> trans-2,3-Dehydroacyl-[acyl-carrier protein] + NADPH + H+ (R01404, EC 1.3.1.10). Catalysed by enoyl-[acyl-carrier protein] reductase I: FHG85_04605.
* Hexadecanoyl-[acp] + Malonyl-[acyl-carrier protein] => 3-Oxostearoyl-[acp]. Hexadecanoyl-[acp] + Malonyl-[acyl-carrier protein] <=> 3-Oxostearoyl-[acp] + Acyl-carrier protein + CO2 (R07762, EC 2.3.1.179). Catalysed by 3-oxoacyl-[acyl-carrier-protein] synthase II: fabF.
* 3-Oxostearoyl-[acp] <=> (3R)-3-Hydroxyoctadecanoyl-[acyl-carrier protein]. 3-Oxostearoyl-[acp] + NADPH + H+ <=> (3R)-3-Hydroxyoctadecanoyl-[acyl-carrier protein] + NADP+ (R07763, EC 1.1.1.100). Catalysed by 3-oxoacyl-[acyl-carrier protein] reductase: FHG85_04025, fabG.
* (2E)-Octadecenoyl-[acp] <=> Octadecanoyl-[acyl-carrier protein]. (2E)-Octadecenoyl-[acp] + NADH + H+ <=> Octadecanoyl-[acyl-carrier protein] + NAD+ (R07765, EC 1.3.1.9). Catalysed by enoyl-[acyl-carrier protein] reductase I: FHG85_04605.
* Long-chain fatty acid => Long-chain acyl-CoA. ATP + Long-chain fatty acid + CoA <=> AMP + Diphosphate + Long-chain acyl-CoA (R00390, EC 6.2.1.3). Catalysed by long-chain-fatty-acid---CoA ligase: FHG85_00105, FHG85_03820, FHG85_04940, FHG85_09435.

Other genes on the map:
* FHG85_12755: acyl carrier protein [K02078]

Modules complete in this genome:
* beta-Oxidation, acyl-CoA synthesis (M00086)
* Fatty acid biosynthesis, elongation (M00083)
